CTP biosynthesis via de novo pathway in Helicobacter pullorum MIT 98-5489

Class: Pyrimidine metabolism. Proteins placed by automatic annotation (unreviewed entries).

Sub-pathway: UDP from UMP (UMPK route)
Step 1 of 1: UMP kinase (EC 2.7.4.22). Genes: pyrH (HPMG_01525, C5F1B3)
  UMP + ATP = UDP + ADP [RHEA:24400]

Sub-pathway: CTP from UDP
Step 2 of 2: CTP synthase (glutamine hydrolyzing) (EC 6.3.4.2). Genes: pyrG (HPMG_00169, C5EXU2)
  UTP + L-glutamine + ATP + H2O = CTP + L-glutamate + ADP + phosphate + 2 H(+) [RHEA:26426]
  UTP + NH4(+) + ATP = CTP + ADP + phosphate + 2 H(+) [RHEA:16597]
  L-glutamine + H2O = L-glutamate + NH4(+) [RHEA:15889]
